L-homocysteine biosynthesis in Desulfobacca acetoxidans DSM 11109

Class: Amino-acid biosynthesis. Proteins placed by automatic annotation (unreviewed entries).

Sub-pathway: L-homocysteine from S-adenosyl-L-homocysteine
Step 1 of 1: adenosylhomocysteinase (EC 3.13.2.1). Genes: ahcY (Desac_1394, F2NJ78)
  S-adenosyl-L-homocysteine + H2O = L-homocysteine + adenosine [RHEA:21708]
